MapMan bin: Solute transport > carrier-mediated transport > fatty acid transporter (FAX)
Species: Triticum dicoccoides
Database: MapMan bin assignment (PLAZA 5.0)
Identifier: 24.2.21
Parent bin: Solute transport > carrier-mediated transport

Genes assigned to this bin (4):
TRIDC7BG014180, LOC119356792, LOC119366031, LOC119331439
